Tetrahydrofolate interconversion in Candidatus Campylobacter infans

Class: One-carbon metabolism. Proteins placed by automatic annotation (unreviewed entries).

Member: glycine hydroxymethyltransferase (EC 2.1.2.1). Genes: glyA (CINF_0218, A0A7H9CF09)
  (6R)-5,10-methylene-5,6,7,8-tetrahydrofolate + glycine + H2O = (6S)-5,6,7,8-tetrahydrofolate + L-serine [RHEA:15481]
Member: methenyltetrahydrofolate cyclohydrolase (EC 3.5.4.9); methylenetetrahydrofolate dehydrogenase (NADP(+)) (EC 1.5.1.5). Genes: folD (CINF_0473, A0A7H9CGA2)
  (6R)-5,10-methenyltetrahydrofolate + H2O = (6R)-10-formyltetrahydrofolate + H(+) [RHEA:23700]
  (6R)-5,10-methylene-5,6,7,8-tetrahydrofolate + NADP(+) = (6R)-5,10-methenyltetrahydrofolate + NADPH [RHEA:22812]
Other members. Genes: CINF_0795 (A0A7H9CGT0)
